L-isoleucine biosynthesis in Nostoc edaphicum CCNP1411

Class: Amino-acid biosynthesis. Proteins placed by automatic annotation (unreviewed entries).

Sub-pathway: 2-oxobutanoate from L-threonine
Step 1 of 1: threonine ammonia-lyase (EC 4.3.1.19). Genes: ilvA (HUN01_11740, A0A7D7LDM0)
  L-threonine = 2-oxobutanoate + NH4(+) [RHEA:22108]

Sub-pathway: 2-oxobutanoate from pyruvate
Step 1 of 3: (R)-citramalate synthase (EC 2.3.3.21). Genes: cimA (HUN01_13435, A0A7D7LCR0)
  pyruvate + acetyl-CoA + H2O = (3R)-citramalate + CoA + H(+) [RHEA:19045]

Sub-pathway: L-isoleucine from 2-oxobutanoate
Step 1 of 4: acetolactate synthase (EC 2.2.1.6). Genes: ilvB (HUN01_31975, A0A7D7QBE1), ilvN (HUN01_29005, A0A7D7QFD0)
  2 pyruvate + H(+) = (2S)-2-acetolactate + CO2 [RHEA:25249]
Step 2 of 4: ketol-acid reductoisomerase (NADP(+)) (EC 1.1.1.86); ketol-acid reductoisomerase [NAD(P)(+)] (EC 1.1.1.383). Genes: ilvC (HUN01_13970, A0A7D7LGM1)
  (2R)-2,3-dihydroxy-3-methylbutanoate + NADP(+) = (2S)-2-acetolactate + NADPH + H(+) [RHEA:22068]
  (2R,3R)-2,3-dihydroxy-3-methylpentanoate + NADP(+) = (S)-2-ethyl-2-hydroxy-3-oxobutanoate + NADPH + H(+) [RHEA:13493]
Step 3 of 4: dihydroxy-acid dehydratase (EC 4.2.1.9). Genes: ilvD (HUN01_15365, A0A7D7LF32), ilvD (HUN01_32855, A0A7D7LHH8)
  (2R)-2,3-dihydroxy-3-methylbutanoate = 3-methyl-2-oxobutanoate + H2O [RHEA:24809]
  (2R,3R)-2,3-dihydroxy-3-methylpentanoate = (S)-3-methyl-2-oxopentanoate + H2O [RHEA:27694]
